# Phytohormone action > signalling peptides > NCRP (non-cysteine-rich-peptide) category > CIF-peptide activity

Organism: Ananas comosus
Source: MapMan bin assignment (PLAZA 5.0)

Phytohormone action > signalling peptides > NCRP (non-cysteine-rich-peptide) category > CIF-peptide activity > TWS-precursor polypeptide (TWS1) (1):
- Aco012355

Phytohormone action > signalling peptides > NCRP (non-cysteine-rich-peptide) category > CIF-peptide activity > CIF-precursor polypeptide (3):
- Aco012784
- LOC109716079 (uncharacterized LOC109716079)
- LOC109725954 (uncharacterized LOC109725954)

Phytohormone action > signalling peptides > NCRP (non-cysteine-rich-peptide) category > CIF-peptide activity > CIF/TWS1-peptide receptor (GSO) (2):
Aco012800 Aco017756

Identifier: 11.10.1.4
Parent bin: Phytohormone action > signalling peptides > NCRP (non-cysteine-rich-peptide) category
Child terms with annotated genes: Phytohormone action > signalling peptides > NCRP (non-cysteine-rich-peptide) category > CIF-peptide activity > TWS-precursor polypeptide (TWS1) (1); Phytohormone action > signalling peptides > NCRP (non-cysteine-rich-peptide) category > CIF-peptide activity > CIF-precursor polypeptide (3); Phytohormone action > signalling peptides > NCRP (non-cysteine-rich-peptide) category > CIF-peptide activity > CIF/TWS1-peptide receptor (GSO) (2)
